EMBL GEMs Microbacterium oxydans: Glutamate metabolism
Organism: Microbacterium oxydans
4 reactions and 5 genes.
The model file names no subsystems; reactions are grouped by the subsystem or pathway that their identifiers have in BiGG, VMH, KEGG or MetaCyc, so a group may be only a fragment of its pathway.

reaction | equation | compartment | EC | gene rule | PMID
GLNS: Glutamine synthetase | ATP + L-Glutamate + Ammonium -> ADP + L-Glutamine + H+ + Phosphate | cytosol | 6.3.1.2 | WP_091036709.1 | -
GLUSy: Glutamate synthase (NADPH) | 2-Oxoglutarate + L-Glutamine + H+ + NADPH -> 2 L-Glutamate + NADP+ | cytosol | 1.4.1.13 | WP_091036385.1 and WP_091036388.1 | -
GLUDC: Glutamate Decarboxylase | L-Glutamate + H+ -> 4-Aminobutanoate + CO2 | cytosol | 4.1.1.15 | WP_091031213.1 | -
GLUDy: Glutamate dehydrogenase (NADP) | L-Glutamate + H2O + NADP+ <-> 2-Oxoglutarate + H+ + NADPH + Ammonium | cytosol | 1.4.1.4 | WP_091034345.1 | -